Galactose degradation in Amborella trichopoda

Organism: Amborella trichopoda. PlantSEED functional roles with their genes and reactions; genes were assigned by protein similarity to curated Arabidopsis enzymes.

UDP-glucose dehydrogenase (EC 1.1.1.22)
  genes: evm_27.model.AmTr_v1.0_scaffold00016.356, evm_27.model.AmTr_v1.0_scaffold00110.38
  H2O + 2 NAD + UDP-glucose <=> 2 NADH + 3 H+ + UDPglucuronate
UDP-glucose 4-epimerase (EC 5.1.3.2)
  genes: evm_27.model.AmTr_v1.0_scaffold00069.49, evm_27.model.AmTr_v1.0_scaffold00024.79, evm_27.model.AmTr_v1.0_scaffold00024.78
  UDP-glucose <=> UDP-galactose
Hexokinase (EC 2.7.1.1)
  genes: evm_27.model.AmTr_v1.0_scaffold00053.120, evm_27.model.AmTr_v1.0_scaffold00056.128
  ATP + beta-D-Glucose <=> ADP + H+ + beta-D-Glucose 6-phosphate
  ATP + MANNOSE <=> ADP + H+ + D-mannose-6-phosphate
  ATP + alpha-D-Galactose <=> ADP + H+ + D-Galactose 1-phosphate
  ATP + alpha-D-Glucose <=> ADP + H+ + alpha-D-Glucose 6-phosphate
  ATP + beta-D-Fructose <=> ADP + H+ + beta-D-Fructose 6-phosphate
Aldose 1-epimerase (EC 5.1.3.3)
  genes: evm_27.model.AmTr_v1.0_scaffold00010.354, evm_27.model.AmTr_v1.0_scaffold00010.52
  beta D-Galactose <=> alpha-D-Galactose
Galactokinase (EC 2.7.1.6)
  genes: evm_27.model.AmTr_v1.0_scaffold00003.234
  ATP + alpha-D-Galactose <=> ADP + H+ + D-Galactose 1-phosphate
UTP--glucose-1-phosphate uridylyltransferase (EC 2.7.7.9)
  genes: evm_27.model.AmTr_v1.0_scaffold00235.7, evm_27.model.AmTr_v1.0_scaffold00044.42
  UTP + H+ + Glucose-1-phosphate <=> PPi + UDP-glucose
Sucrose synthase (EC 2.4.1.13)
  genes: evm_27.model.AmTr_v1.0_scaffold00044.21, evm_27.model.AmTr_v1.0_scaffold00106.5
  UDP-glucose + beta-D-Fructose <=> UDP + H+ + Sucrose

Class: Carbohydrates

MetaCyc pathways covered: D-galactose detoxification; D-galactose degradation I (Leloir pathway)